AMP biosynthesis via salvage pathway in Glomus cerebriforme

Class: Purine metabolism. Proteins placed by automatic annotation (unreviewed entries).

Sub-pathway: AMP from adenine
Step 1 of 1: adenine phosphoribosyltransferase (EC 2.4.2.7). Genes: C1645_770162 (A0A397T5H6)
  AMP + diphosphate = 5-phospho-alpha-D-ribose 1-diphosphate + adenine [RHEA:16609]

Sub-pathway: AMP from adenosine
Step 1 of 1: adenosine kinase (EC 2.7.1.20). Genes: C1645_792574 (A0A397S6Q0), C1645_800325 (A0A397SF86), C1645_761386 (A0A397T9C4)
  adenosine + ATP = AMP + ADP + H(+) [RHEA:20824]
